Organism: Rattus norvegicus (translated from human by orthology)
Evidence: text mining, prediction, high-throughput screens or automatic expansion of pathway diagrams; not curated as such by hand

Text-mined or predicted regulation:
Transcription factors without a cited paper, each regulates transcription of [this gene product]: A0A8I5ZMQ8 [ARACNe-GTEx, PAZAR, DoRothEA confidence D]; A6KC47, Egr1, Ets1, Fos, Gata2, Hnf4a, Runx1 [PAZAR, DoRothEA confidence D]; Zfp263 [ENCODE-proximal, PAZAR, DoRothEA confidence D]

Target: A6KNY7
Identifier: A6KNY7